Serotonin biosynthesis in Balaeniceps rex

Class: Aromatic compound metabolism. Proteins placed by automatic annotation (unreviewed entries).

Sub-pathway: serotonin from L-tryptophan
Step 1 of 2: tryptophan 5-monooxygenase (EC 1.14.16.4). Genes: Tph1 (BALREX_R05268, A0A7L2URP1)
  (6R)-L-erythro-5,6,7,8-tetrahydrobiopterin + L-tryptophan + O2 = 5-hydroxy-L-tryptophan + (4aS,6R)-4a-hydroxy-L-erythro-5,6,7,8-tetrahydrobiopterin [RHEA:16709]
